Thiamine diphosphate biosynthesis in Pseudochelatococcus contaminans

Class: Cofactor biosynthesis. Proteins placed by automatic annotation (unreviewed entries).

Sub-pathway: 4-methyl-5-(2-phosphoethyl)-thiazole from 5-(2-hydroxyethyl)-4-methylthiazole
Step 1 of 1: hydroxyethylthiazole kinase (EC 2.7.1.50). Genes: thiM (FHS81_001271, A0A7W5Z309)
  5-(2-hydroxyethyl)-4-methylthiazole + ATP = 4-methyl-5-(2-phosphooxyethyl)-thiazole + ADP + H(+) [RHEA:24212]

Sub-pathway: thiamine phosphate from 4-amino-2-methyl-5-diphosphomethylpyrimidine and 4-methyl-5-(2-phosphoethyl)-thiazole
Step 1 of 1: thiamine phosphate synthase (EC 2.5.1.3). Genes: thiE (FHS81_001424, A0A7W5Z3Z7)
  2-(2-carboxy-4-methylthiazol-5-yl)ethyl phosphate + 4-amino-2-methyl-5-(diphosphooxymethyl)pyrimidine + 2 H(+) = thiamine phosphate + CO2 + diphosphate [RHEA:47848]
  4-methyl-5-(2-phosphooxyethyl)-thiazole + 4-amino-2-methyl-5-(diphosphooxymethyl)pyrimidine + H(+) = thiamine phosphate + diphosphate [RHEA:22328]
  2-[(2R,5Z)-2-carboxy-4-methylthiazol-5(2H)-ylidene]ethyl phosphate + 4-amino-2-methyl-5-(diphosphooxymethyl)pyrimidine + 2 H(+) = thiamine phosphate + CO2 + diphosphate [RHEA:47844]

Sub-pathway: thiamine diphosphate from thiamine phosphate
Step 1 of 1: thiamine-phosphate kinase (EC 2.7.4.16). Genes: thiL (FHS81_002405, A0A7W5Z5Y2)
  thiamine phosphate + ATP = thiamine diphosphate + ADP [RHEA:15913]

Not placed at a step:
Member: phosphomethylpyrimidine synthase (EC 4.1.99.17). Genes: thiC (FHS81_001875, A0A7W5Z469)
  5-amino-1-(5-phospho-beta-D-ribosyl)imidazole + S-adenosyl-L-methionine = 4-amino-2-methyl-5-(phosphooxymethyl)pyrimidine + CO + 5'-deoxyadenosine + formate + L-methionine + 3 H(+) [RHEA:24840]
Member: thiazole synthase (EC 2.8.1.10). Genes: thiG (FHS81_000489, A0A7W5Z1N0)
  [ThiS sulfur-carrier protein]-C-terminal-Gly-aminoethanethioate + 2-iminoacetate + 1-deoxy-D-xylulose 5-phosphate = [ThiS sulfur-carrier protein]-C-terminal Gly-Gly + 2-[(2R,5Z)-2-carboxy-4-methylthiazol-5(2H)-ylidene]ethyl phosphate + 2 H2O + H(+) [RHEA:26297]
Member: aminopyrimidine aminohydrolase (EC 3.5.99.2). Genes: FHS81_001253 (A0A7W5Z304)
  4-amino-5-aminomethyl-2-methylpyrimidine + H2O = 4-amino-5-hydroxymethyl-2-methylpyrimidine + NH4(+) [RHEA:31799]
  thiamine + H2O = 5-(2-hydroxyethyl)-4-methylthiazole + 4-amino-5-hydroxymethyl-2-methylpyrimidine + H(+) [RHEA:17509]
Other members. Genes: FHS81_000487 (A0A7W5Z1N9), FHS81_001423 (A0A7W5Z4D2)
